Organism: Streptomyces collinus Tu 365. Proteins placed by automatic annotation (unreviewed entries).

Member: coproporphyrinogen III oxidase (coproporphyrin-forming) (EC 1.3.3.15). Genes: B446_28300 (S5UYT6)
  coproporphyrinogen III + 3 O2 = coproporphyrin III + 3 H2O2 [RHEA:43436]
Member: coproporphyrin ferrochelatase (EC 4.99.1.9). Genes: hemH (B446_27415, S5V390)
  Fe-coproporphyrin III + 2 H(+) = coproporphyrin III + Fe(2+) [RHEA:49572]

Pathway: protoheme biosynthesis (porphyrin-containing compound metabolism) in Streptomyces collinus Tu 365.
